Organism: Triticum dicoccoides
Source: MapMan bin assignment (PLAZA 5.0)

Genes assigned to this bin (2):
- TRIDC6AG014210
- LOC119320382 (protein arginine N-methyltransferase 5-like)

MapMan bin: External stimuli response > drought > stomatal closure signalling > histone methylase (CAU1/PRMT5)
Identifier: 26.5.1.1
Parent bin: External stimuli response > drought > stomatal closure signalling
